A KEGG organism pathway
Organism: Candidatus Desulforudis audaxviator (Prokaryotes > Bacteria > Clostridia > Desulforudis)
Derived from the reference map by orthology, which does not show that the pathway is active here.

## Genes
  Daud_2011: 5-formyltetrahydrofolate cyclo-ligase [K01934; EC 6.3.3.2]
  Daud_2147: Glycine hydroxymethyltransferase [K00600; EC 2.1.2.1]

This pathway is Folate transport and metabolism - Candidatus Desulforudis audaxviator.
KEGG pathway dau04981
Class: Organismal Systems > Digestive system
